Organism: Adhaeribacter pallidiroseus. Proteins placed by automatic annotation (unreviewed entries).

Sub-pathway: XMP from IMP
Step 1 of 1: IMP dehydrogenase (EC 1.1.1.205). Genes: guaB (AHMF7616_02630, A0A369QI85)
  IMP + NAD(+) + H2O = XMP + NADH + H(+) [RHEA:11708]

Pathway: XMP biosynthesis via de novo pathway (purine metabolism) in Adhaeribacter pallidiroseus.
